Protein ubiquitination in Phytophthora megakarya

Class: Protein modification. Proteins placed by automatic annotation (unreviewed entries).

Other members. Genes: PHMEG_00023982 (A0A225VFS8), PHMEG_00022541 (A0A225VKT0), PHMEG_00020289 (A0A225VR01), PHMEG_00015996 (A0A225W1Z5), PHMEG_00015272 (A0A225W271), PHMEG_00014710 (A0A225W564), PHMEG_00013344 (A0A225W6K1), PHMEG_00011208 (A0A225WEA7), PHMEG_0009214 (A0A225WHN8), PHMEG_0006471 (A0A225WNQ7), PHMEG_0006408 (A0A225WP15), PHMEG_0006205 (A0A225WPF8), PHMEG_0006644 (A0A225WPV1), PHMEG_0005028 (A0A225WS94), PHMEG_0004147 (A0A225WUL2), PHMEG_0004776 (A0A225WV46), PHMEG_0002682 (A0A225WXU0), PHMEG_0002248 (A0A225X0U4), PHMEG_0001640 (A0A225X163), PHMEG_0001347 (A0A225X1E8)
